Target: Zfp57
Organism: Mus musculus (translated from human by orthology)
Evidence: text mining, prediction, high-throughput screens or automatic expansion of pathway diagrams; not curated as such by hand
Identifier: Q8C6P8
Protein name: Zinc finger protein 57

Text-mined or predicted regulation:
Transcription factors without a cited paper, each regulates transcription of Zfp57: Ctcf, Egr1 [PAZAR, DoRothEA confidence D]